Exopolysaccharide biosynthesis - Candidatus Blochmanniella chromaiodes
KEGG pathway bchr00543
Organism: Candidatus Blochmanniella chromaiodes (Prokaryotes > Bacteria > Enterobacteria > Blochmanniella)
Genes are placed on KEGG's reference pathway by orthology. The organism may not use every step.
Class: Metabolism > Glycan biosynthesis and metabolism

Extracellular polysaccharides or exopolysaccharides (EPS) are diverse macromolecules synthesized by microorganisms and secreted into the surrounding environment. Major parts of biofilms for bacterial communities are formed by exopolysaccharides, such as colonic acid, alginate, Psl polysaccharide, poly-N-acetyl-glucosamine and vibrio polysaccharide. Other examples of EPSs include amylovoran and stewartan in plant-pathogenic bacteria, as well as industrially used xanthan.

Genes
cysE (BCHRO640_647): serine acetyltransferase [K00640; EC 2.3.1.30]
